Proline degradation in Vibrio anguillarum M3

Genome GCF_000462975.1 (Gammaproteobacteria); 2 of 2 orthologous groups present.

- AdhE, Succinate-semialdehyde dehydrogenase (COG1012; EC 1.2.1.16): N175_RS02815 (WP_013855905.1, 485 aa), N175_RS05635 (WP_013856398.1, 890 aa), N175_RS06645 (WP_013856590.1, 505 aa), N175_RS07850 (WP_026027994.1, 503 aa), N175_RS14900 (WP_013867932.1, 486 aa), N175_RS16185 (WP_013868193.1, 471 aa)
  (1) succinate semialdehyde + NADP(+) + H2O = succinate + NADPH + 2 H(+). (2) succinate semialdehyde + NAD(+) + H2O = succinate + NADH + 2 H(+)
- PutA, Proline dehydrogenase (COG0506; EC 1.5.5.2): N175_RS16215 (WP_013868198.1, 1040 aa)
  L-proline + a quinone = (S)-1-pyrroline-5-carboxylate + a quinol + H(+)
